A KEGG organism pathway
Organism: Borrelia puertoricensis (Prokaryotes > Bacteria > Spirochaetota > Borrelia)
The steps and any description are KEGG's general ones. This genome's genes are matched to them by orthology.

[Interactions and regulation (reference wiring, genes placed by orthology)]
* ptsP activates bpuSUM_000446 [ptsH]/bpuSUM_000559 [ptsH] by phosphorylation.
* bpuSUM_000446 [ptsH]/bpuSUM_000559 [ptsH] activates crr, bpuSUM_000839 [nagE] and the complex of bpuSUM_000116 [malX] group (bpuSUM_000116 [malX], bpuSUM_000651 [malX], bpuSUM_001829 [malX], bpuSUM_001830 [malX]) + crr by phosphorylation.
* crr is linked to D-Glucose 6-phosphate (relation type not given).
* bpuSUM_000839 [nagE] is linked to N-Acetyl-D-glucosamine 6-phosphate (relation type not given).
* The complex of bpuSUM_000116 [malX] group + crr is linked to Maltose 6'-phosphate/D-Glucose 6-phosphate (relation type not given).
* crr is linked to Arbutin 6-phosphate/Salicin 6-phosphate/6-Phospho-beta-D-glucosyl-(1,4)-D-glucose (relation type not given).
* crr is linked to N-Acetylmuramic acid 6-phosphate (relation type not given).
* crr is linked to alpha,alpha'-Trehalose 6-phosphate (relation type not given).
* bpuSUM_000446 [ptsH]/bpuSUM_000559 [ptsH] activates bpuSUM_000401 [fruA]/bpuSUM_000636 [fruA] by phosphorylation.
* D-Glucose is linked to crr (relation type not given).
* pfkB is linked to beta-D-Fructose 1,6-bisphosphate (relation type not given).
* N-Acetyl-D-glucosamine is linked to bpuSUM_000839 [nagE] (relation type not given).
* Maltose/D-Glucose is linked to the complex of bpuSUM_000116 [malX] group + crr (relation type not given).
* Arbutin/Salicin/Cellobiose is linked to crr (relation type not given).
* alpha,alpha-Trehalose is linked to crr (relation type not given).
* N-Acetylmuramate is linked to crr (relation type not given).

[Genes]
* ptsP (bpuSUM_000560): phosphoenolpyruvate--protein phosphotransferase [K08483; EC 2.7.3.9]
* bpuSUM_000446: HPr family phosphocarrier protein [K02784]
* bpuSUM_000559: HPr family phosphocarrier protein [K02784]
* crr (bpuSUM_000561): PTS glucose transporter subunit IIA [K02777; EC 2.7.1.-]
* bpuSUM_000839: PTS transporter subunit EIIC [K02804; EC 2.7.1.193]
* bpuSUM_000116: PTS transporter subunit EIIC [K02791; EC 2.7.1.199, 2.7.1.208]
* bpuSUM_000651: PTS transporter subunit EIIC [K02791; EC 2.7.1.199, 2.7.1.208]
* bpuSUM_001829: PTS transporter subunit EIIC [K02791; EC 2.7.1.199, 2.7.1.208]
* bpuSUM_001830: PTS transporter subunit EIIC [K02791; EC 2.7.1.199, 2.7.1.208]
* bpuSUM_000401: PTS sugar transporter subunit IIA [K02770; EC 2.7.1.202]
* bpuSUM_000636: PTS sugar transporter subunit IIA [K02770; EC 2.7.1.202]
* pfkB (bpuSUM_000637): 1-phosphofructokinase [K00882; EC 2.7.1.56]

Name of this pathway: Phosphotransferase system (PTS) - Borrelia puertoricensis
KEGG pathway bpur02060
Class: Environmental Information Processing > Membrane transport
